Selenocysteinyl-tRNA(Sec) biosynthesis in Cryptosporangium arvum DSM 44712

Class: Aminoacyl-tRNA biosynthesis. Proteins placed by automatic annotation (unreviewed entries).

Sub-pathway: L-seryl-tRNA(Sec) from L-serine and tRNA(Sec)
Step 1 of 1: serine--tRNA ligase (EC 6.1.1.11). Genes: serS (CryarDRAFT_0071, A0A010YV70)
  tRNA(Sec) + L-serine + ATP = L-seryl-tRNA(Sec) + AMP + diphosphate + H(+) [RHEA:42580]
  tRNA(Ser) + L-serine + ATP = L-seryl-tRNA(Ser) + AMP + diphosphate + H(+) [RHEA:12292]
